Nucleotide metabolism > purines > catabolism > guanosine deaminase (GSDA)
Sorghum bicolor, MapMan bin assignment (PLAZA 5.0)

Identifier: 6.1.5.2
Parent bin: Nucleotide metabolism > purines > catabolism

Genes assigned to this bin (3):
- LOC8054404 (guanine deaminase)
- LOC8079687 (guanine deaminase)
- LOC8081804 (guanine deaminase)
